Polyketide sugar unit biosynthesis - Methylophilus medardicus
KEGG pathway mmec00523
Organism: Methylophilus medardicus (Prokaryotes > Bacteria > Betaproteobacteria > Methylophilus)
Derived from the reference map by orthology, which does not show that the pathway is active here.
Only part of this genome's gene assignments is listed here.
Class: Metabolism > Metabolism of terpenoids and polyketides

## dTDP-L-Rha biosynthesis, Glc-1P => dTDP-L-Rha (module M00793, complete in this genome)
(1) D-Glucose 1-phosphate => dTDP-glucose. dTTP + D-Glucose 1-phosphate <=> Diphosphate + dTDP-glucose (R02328, EC 2.7.7.24). Catalysed by glucose-1-phosphate thymidylyltransferase: rfbA (FIU01_06045).
(2) dTDP-glucose => dTDP-4-oxo-6-deoxy-D-glucose. dTDP-glucose <=> dTDP-4-oxo-6-deoxy-D-glucose + H2O (R06513, EC 4.2.1.46). Catalysed by dTDP-glucose 4,6-dehydratase: rfbB (FIU01_06040).
(3) dTDP-4-oxo-6-deoxy-D-glucose <=> dTDP-4-dehydro-beta-L-rhamnose (R06514, EC 5.1.3.13). Catalysed by dTDP-4-dehydrorhamnose 3,5-epimerase: rfbC (FIU01_06050).
(4) dTDP-4-dehydro-beta-L-rhamnose => dTDP-L-rhamnose. dTDP-L-rhamnose + NADP+ <=> dTDP-4-dehydro-beta-L-rhamnose + NADPH + H+ (R02777, EC 1.1.1.133). Catalysed by dTDP-4-dehydrorhamnose reductase: rfbD (FIU01_06055).

## Modules complete in this genome
- dTDP-L-Rha biosynthesis, Glc-1P => dTDP-L-Rha (M00793)
